Organism: Mesorhizobium denitrificans. Proteins placed by automatic annotation (unreviewed entries).

Member: phosphogluconate dehydratase (EC 4.2.1.12). Genes: edd (DY251_12955, A0A371XCW8)
  6-phospho-D-gluconate = 2-dehydro-3-deoxy-6-phospho-D-gluconate + H2O [RHEA:17277]

Pathway: Entner-Doudoroff pathway (carbohydrate metabolism) in Mesorhizobium denitrificans.
